Clusters of the STRING functional association network
Organism: Methanoculleus bourgensis MS2

Cation transporter, and TrkA-C domain: BN140_RS01650, BN140_RS06175, BN140_RS09195, BN140_RS11995, BN140_RS07890
Divalent inorganic cation homeostasis, and 5-formyltetrahydrofolate cyclo-ligase-like domain superfamily: BN140_RS07705, BN140_RS07710, BN140_RS10990, BN140_RS11985, BN140_RS11990
Mixed, incl. UspA, and Ketopantoate reductase PanE/ApbA: BN140_RS01095, BN140_RS01615, tspO, BN140_RS04235, apbA, uspA3, BN140_RS04415, BN140_RS04420, BN140_RS04425, BN140_RS06035, BN140_RS06665, BN140_RS09695, panE, BN140_3008
Ketopantoate reductase PanE/ApbA, and Universal stress protein A family: BN140_RS01615, BN140_RS04235, apbA, BN140_RS06665, BN140_RS09695, panE
Mixed, incl. DNA unwinding involved in DNA replication, and PurE domain: BN140_RS03980, BN140_RS03985, BN140_RS03990, larB, BN140_RS04005, hisS, top6B, top6A, BN140_RS04025, larE, larC, BN140_RS11065
DNA unwinding involved in DNA replication, and Anticodon-binding: BN140_RS04005, hisS, top6B, top6A, BN140_RS04025
Mixed, incl. Pteridine-containing compound biosynthetic process, and Nitrogen fixation: BN140_RS00870, BN140_RS00880, minD1, mptE, dhpS, BN140_RS03105, BN140_RS13070, BN140_RS04980, BN140_RS04985, BN140_RS04990, mptD, BN140_RS05000, BN140_RS05005, BN140_RS05015, dfp, BN140_RS05025, BN140_RS05030, ubiE, BN140_RS05045, BN140_RS05050, BN140_RS05055, BN140_RS06975, BN140_RS12600, BN140_RS12605, BN140_RS12615, BN140_RS12645, BN140_3024, ubiA3, BN140_RS12610
Mixed, incl. Coenzyme A biosynthetic process, and Ubiquinone and other terpenoid-quinone biosynthesis: BN140_RS13070, BN140_RS04980, BN140_RS04985, BN140_RS04990, BN140_RS05000, BN140_RS05005, BN140_RS05015, dfp, BN140_RS05025, BN140_RS05030, ubiE, BN140_RS05045, BN140_RS05050, BN140_RS05055, BN140_3024, ubiA3
Mixed, incl. Coenzyme A biosynthetic process, and Ubiquinone and other terpenoid-quinone biosynthesis: BN140_RS04985, BN140_RS04990, BN140_RS05000, BN140_RS05005, BN140_RS05015, dfp, BN140_RS05025, BN140_RS05030, ubiE, ubiA3
Coenzyme A biosynthetic process, and SAM-dependent methyltransferase TRM5/TYW2-type: BN140_RS05005, BN140_RS05015, dfp, BN140_RS05025, BN140_RS05030
Mixed, incl. Cytosolic large ribosomal subunit, and S4 RNA-binding domain: rpl30e, rpl12p, rpl11p, rps11p, rps4e, rps14p, rpl32e
Pteridine-containing compound biosynthetic process, and MTH1175 domain: mptE, dhpS, BN140_RS03105, mptD, BN140_RS06975, BN140_RS12600, BN140_RS12605, BN140_RS12615, BN140_RS12645, BN140_RS12610
Pteridine-containing compound biosynthetic process: mptE, dhpS, BN140_RS03105, mptD, BN140_RS06975
MTH1175 domain, and NUBPL iron-transfer P-loop NTPase: BN140_RS12600, BN140_RS12605, BN140_RS12615, BN140_RS12645, BN140_RS12610
Mostly uncharacterized, incl. Signal transduction histidine kinase-related protein, C-terminal, and Invasin/intimin cell-adhesion fragments: BN140_RS00140, BN140_RS00300, BN140_RS00580, BN140_RS01050, BN140_RS01055, BN140_RS01060, BN140_RS01065, BN140_RS13240, BN140_RS01390, BN140_RS02190, BN140_RS02195, BN140_RS02225, BN140_RS02635, BN140_RS03090, BN140_RS03310, BN140_RS03315, BN140_RS03690, BN140_RS04300, BN140_RS05805, BN140_RS06560, BN140_RS13445, BN140_RS06890, BN140_RS06955, BN140_RS07160, BN140_RS07945, BN140_RS08175, BN140_RS08315, BN140_RS08320, BN140_RS08325, BN140_RS08335, BN140_RS08365, BN140_RS08915, BN140_RS08920, BN140_RS13945, BN140_RS09310, BN140_RS09550, BN140_RS10060, BN140_RS10250, BN140_RS10255, BN140_RS10260, BN140_RS10940, BN140_RS10945, BN140_RS11335, BN140_RS11840, BN140_RS11845, BN140_RS11850, BN140_RS12305, BN140_RS12310, tnpB, BN140_RS12535, BN140_RS12720, BN140_RS12825, BN140_RS12870, BN140_RS12875, BN140_3049
Mostly uncharacterized, incl. Invasin/intimin cell-adhesion fragments, and Acyl-CoA N-acyltransferase: BN140_RS00140, BN140_RS00300, BN140_RS00580, BN140_RS01050, BN140_RS01055, BN140_RS01390, BN140_RS02190, BN140_RS02195, BN140_RS02225, BN140_RS02635, BN140_RS03090, BN140_RS03310, BN140_RS03315, BN140_RS03690, BN140_RS04300, BN140_RS05805, BN140_RS06560, BN140_RS13445, BN140_RS06890, BN140_RS06955, BN140_RS07160, BN140_RS07945, BN140_RS08175, BN140_RS08315, BN140_RS08320, BN140_RS08325, BN140_RS08335, BN140_RS08365, BN140_RS08915, BN140_RS08920, BN140_RS13945, BN140_RS09310, BN140_RS09550, BN140_RS10060, BN140_RS10940, BN140_RS10945, BN140_RS11335, BN140_RS11840, BN140_RS11845, BN140_RS11850, BN140_RS12305, BN140_RS12310, tnpB, BN140_RS12535, BN140_RS12720, BN140_RS12825, BN140_RS12870, BN140_RS12875
Mixed, incl. Acyl-CoA N-acyltransferase, and Signal transduction histidine kinase-related protein, C-terminal: BN140_RS00140, BN140_RS00300, BN140_RS01050, BN140_RS01055, BN140_RS01390, BN140_RS02190, BN140_RS02195, BN140_RS02225, BN140_RS02635, BN140_RS03090, BN140_RS03690, BN140_RS04300, BN140_RS06560, BN140_RS13445, BN140_RS06890, BN140_RS06955, BN140_RS07945, BN140_RS08315, BN140_RS08320, BN140_RS08915, BN140_RS08920, BN140_RS13945, BN140_RS09310, BN140_RS09550, BN140_RS10060, BN140_RS11335, BN140_RS11840, BN140_RS11845, BN140_RS11850, BN140_RS12305, BN140_RS12310, tnpB, BN140_RS12535, BN140_RS12720, BN140_RS12825, BN140_RS12870, BN140_RS12875
Mostly uncharacterized, incl. Acyl-CoA N-acyltransferase, and Pectate lyase superfamily protein: BN140_RS00140, BN140_RS00300, BN140_RS01050, BN140_RS01055, BN140_RS01390, BN140_RS02190, BN140_RS02195, BN140_RS02225, BN140_RS02635, BN140_RS03090, BN140_RS03690, BN140_RS04300, BN140_RS06560, BN140_RS13445, BN140_RS06890, BN140_RS06955, BN140_RS07945, BN140_RS08315, BN140_RS08320, BN140_RS08915, BN140_RS08920, BN140_RS13945, BN140_RS09310, BN140_RS09550, BN140_RS10060, BN140_RS11335, BN140_RS11840, BN140_RS11845, BN140_RS11850, BN140_RS12535, BN140_RS12720, BN140_RS12825
Mostly uncharacterized, incl. Pectate lyase superfamily protein, and Acyltransferase 3 domain: BN140_RS00140, BN140_RS01390, BN140_RS02190, BN140_RS02195, BN140_RS02635, BN140_RS03090, BN140_RS03690, BN140_RS06560, BN140_RS13445, BN140_RS06890, BN140_RS06955, BN140_RS07945, BN140_RS08315, BN140_RS08320, BN140_RS08915, BN140_RS13945, BN140_RS09310, BN140_RS10060, BN140_RS11335, BN140_RS12535, BN140_RS12720, BN140_RS12825
Mixed, incl. Pectate lyase superfamily protein, and Invasin/intimin cell-adhesion fragments: BN140_RS00140, BN140_RS01390, BN140_RS03690, BN140_RS06890, BN140_RS07945, BN140_RS08315, BN140_RS08320, BN140_RS08915, BN140_RS13945, BN140_RS09310, BN140_RS11335, BN140_RS12535, BN140_RS12720, BN140_RS12825
Mixed, incl. Parallel beta-helix repeats, and Fibronectin type 3 domain: BN140_RS06890, BN140_RS08315, BN140_RS08320, BN140_RS08915, BN140_RS12535, BN140_RS12825
Acyltransferase 3 domain, and LexA-binding, inner membrane-associated putative hydrolase: BN140_RS02190, BN140_RS02195, BN140_RS02635, BN140_RS06955, BN140_RS10060
Mixed, incl. Acetyltransferase (GNAT) domain, and Winged helix-turn-helix DNA-binding: BN140_RS00300, BN140_RS01050, BN140_RS01055, BN140_RS02225, BN140_RS09550, BN140_RS11840
Mixed, incl. Glycosyltransferase RgtA/B/C/D-like, and Transglutaminase-like cysteine peptidase, predicted: BN140_RS00580, BN140_RS05805, BN140_RS07160, BN140_RS08175, BN140_RS08325, BN140_RS08365
Mixed, incl. 3Fe-4S ferredoxin, and Domain of unknown function DUF1616: BN140_RS01175, BN140_RS02065, BN140_RS05825, BN140_RS07510, BN140_RS08550, BN140_RS10045
Mixed, incl. Lipid A metabolic process, and Capsule synthesis protein, CapA: BN140_RS08940, capA, BN140_RS09545, BN140_RS12470, BN140_RS12475
PAS domain, and E-Z type HEAT repeats: BN140_RS00400, BN140_RS00735, BN140_RS00895, BN140_RS01215, BN140_RS01220, BN140_RS01710, BN140_RS01715, BN140_RS01725, BN140_RS01730, BN140_RS01780, BN140_RS01890, BN140_RS01895, BN140_RS01900, BN140_RS01905, BN140_RS01910, BN140_RS13030, BN140_RS02470, BN140_RS02475, BN140_RS02585, BN140_RS03280, BN140_RS13050, BN140_RS03900, BN140_RS04400, BN140_RS13065, BN140_RS06895, BN140_RS06965, BN140_RS06970, BN140_RS07460, radC, BN140_RS08180, BN140_RS10270, BN140_RS10280, BN140_RS10725, BN140_RS10785, BN140_RS11100, BN140_RS11200, pspC, BN140_RS11520, BN140_RS11795, BN140_RS11935, BN140_RS12820, BN140_RS12855, BN140_RS12860, BN140_RS12955
PAS domain, and E-Z type HEAT repeats: BN140_RS00400, BN140_RS00735, BN140_RS00895, BN140_RS01215, BN140_RS01220, BN140_RS01710, BN140_RS01715, BN140_RS01725, BN140_RS01730, BN140_RS01780, BN140_RS13030, BN140_RS02470, BN140_RS02475, BN140_RS02585, BN140_RS03280, BN140_RS13050, BN140_RS03900, BN140_RS04400, BN140_RS13065, BN140_RS06895, BN140_RS07460, radC, BN140_RS08180, BN140_RS10270, BN140_RS10280, BN140_RS10725, BN140_RS10785, BN140_RS11100, BN140_RS11200, pspC, BN140_RS11520, BN140_RS11795, BN140_RS11935, BN140_RS12820, BN140_RS12855, BN140_RS12860, BN140_RS12955
PAS domain, and cheY-homologous receiver domain: BN140_RS00400, BN140_RS00735, BN140_RS00895, BN140_RS01215, BN140_RS01220, BN140_RS01710, BN140_RS01725, BN140_RS01730, BN140_RS01780, BN140_RS13030, BN140_RS02585, BN140_RS13050, BN140_RS13065, BN140_RS06895, BN140_RS08180, BN140_RS10270, BN140_RS10280, BN140_RS10725, BN140_RS10785, BN140_RS11100, BN140_RS11200, pspC, BN140_RS11520, BN140_RS11795, BN140_RS11935, BN140_RS12855, BN140_RS12955
PAS fold-4, and Armadillo: BN140_RS00400, BN140_RS01780, BN140_RS13030, BN140_RS02585, BN140_RS08180, BN140_RS10270, BN140_RS10725, BN140_RS11100, BN140_RS11200, BN140_RS11520, BN140_RS11795, BN140_RS11935, BN140_RS12855, BN140_RS12955
GAF-like domain superfamily, and PAS fold-3: BN140_RS00400, BN140_RS08180, BN140_RS10725, BN140_RS11200, BN140_RS11935, BN140_RS12855
cheY-homologous receiver domain, and PAS fold-3: BN140_RS00895, BN140_RS01215, BN140_RS01220, BN140_RS01710, BN140_RS13050, BN140_RS13065, BN140_RS06895, BN140_RS10280, BN140_RS10785, pspC
cheY-homologous receiver domain, and Signal transduction histidine kinase, dimerisation/phosphoacceptor domain superfamily: BN140_RS00895, BN140_RS01215, BN140_RS01220, BN140_RS13065, BN140_RS06895
E-Z type HEAT repeats, and MPN domain: BN140_RS01715, BN140_RS02470, BN140_RS02475, BN140_RS03280, BN140_RS03900, BN140_RS04400, BN140_RS07460, radC, BN140_RS12820, BN140_RS12860
E-Z type HEAT repeats: BN140_RS02470, BN140_RS03280, BN140_RS03900, BN140_RS12820, BN140_RS12860
Mixed, incl. DJ-1/PfpI, and Cation transport ATPase (P-type): BN140_RS01890, BN140_RS01895, BN140_RS01900, BN140_RS01905, BN140_RS01910
Mixed, incl. SdrD B-like domain, and DJ-1/PfpI: BN140_RS02425, BN140_RS02430, BN140_RS02435, BN140_RS02440, BN140_RS02450, BN140_RS02455, BN140_0496
Mixed, incl. Bacterial PH domain, and Magnesium/cobalt transport protein CorA: BN140_RS10855, BN140_RS10860, corA, BN140_RS11815, BN140_RS12695, BN140_RS12700
Mixed, incl. Zinc-binding ribosomal protein, and tRNA-binding: rpl39e, rps17e, rps27e, rpl4p, rpl5p
Mixed, incl. MMPL family, and External encapsulating structure organization: BN140_RS02070, BN140_RS02075, BN140_RS02080, BN140_RS02085, BN140_RS03060, BN140_RS03065, BN140_RS03515, BN140_RS06495, BN140_RS06500, BN140_RS07020, BN140_RS09700, aglJ, BN140_RS10420, BN140_RS12335, nrdD, BN140_RS12480
